AGORA2 Sutterella parvirubra YIT 11816: Peptide metabolism
Organism: Sutterella parvirubra YIT 11816
18 reactions and 4 genes.

reaction | equation | compartment | EC | gene rule | PMID
Hydrolysis of L-alanyl-L-aspartate | L-alanyl-L-aspartate + Water <=> L-alanine + L-aspartate | cytosol | 3.4.11.23 | g.27712.CDS.981 or g.27712.CDS.895 or (g.27712.CDS.1727 or g.27712.CDS.545) | -
Hydrolysis of L-alanyl-L-glutamine | L-alanyl-L-glutamine + Water <=> L-alanine + L-glutamine | cytosol | 3.4.11.23 | g.27712.CDS.981 or g.27712.CDS.895 or (g.27712.CDS.1727 or g.27712.CDS.545) | -
Hydrolysis of L-alanyl-L-glutamate | L-alanyl-L-glutamate + Water <=> L-alanine + L-glutamate | cytosol | 3.4.11.23 | g.27712.CDS.981 or g.27712.CDS.895 or (g.27712.CDS.1727 or g.27712.CDS.545) | -
Hydrolysis of L-alanylglycine | L-alanylglycine + Water <=> L-alanine + Glycine | cytosol | 3.4.11.23 | g.27712.CDS.981 or g.27712.CDS.895 or (g.27712.CDS.1727 or g.27712.CDS.545) | -
Hydrolysis of L-alanyl-L-histidine | L-alanyl-L-histidine + Water <=> L-alanine + L-histidine | cytosol | 3.4.11.23 | g.27712.CDS.981 or g.27712.CDS.895 or (g.27712.CDS.545 or g.27712.CDS.1727) | -
Hydrolysis of L-alanyl-L-leucine | L-alanyl-L-leucine + Water <=> L-alanine + L-leucine | cytosol | 3.4.11.23 | g.27712.CDS.981 or g.27712.CDS.895 or (g.27712.CDS.1727 or g.27712.CDS.545) | -
Hydrolysis of L-alanyl-L-threonine | L-alanyl-L-threonine + Water <=> L-alanine + L-threonine | cytosol | 3.4.11.23 | g.27712.CDS.981 or g.27712.CDS.895 or (g.27712.CDS.545 or g.27712.CDS.1727) | -
Hydrolysis of L-methionyl-L-alanine | Water + L-methionyl-L-alanine <=> L-alanine + L-methionine | cytosol | 3.4.11.23 | g.27712.CDS.981 or g.27712.CDS.895 or (g.27712.CDS.545 or g.27712.CDS.1727) | -
Hydrolysis of Glycyl-L-methionine | Glycyl-L-methionine + Water <=> Glycine + L-methionine | cytosol | 3.4.11.23 | g.27712.CDS.981 or g.27712.CDS.895 or (g.27712.CDS.1727 or g.27712.CDS.545) | -
Hydrolysis of Glycyl-L-asparagine | Glycyl-L-asparagine + Water <=> L-asparagine + Glycine | cytosol | 3.4.11.23 | g.27712.CDS.981 or g.27712.CDS.895 or (g.27712.CDS.545 or g.27712.CDS.1727) | -
Hydrolysis of Glycyl-L-aspartate | Glycyl-L-aspartate + Water <=> L-aspartate + Glycine | cytosol | 3.4.11.23 | g.27712.CDS.981 or g.27712.CDS.895 or (g.27712.CDS.545 or g.27712.CDS.1727) | -
Hydrolysis of Glycyl-L-glutamine | Glycyl-L-glutamine + Water <=> L-glutamine + Glycine | cytosol | 3.4.11.23 | g.27712.CDS.981 or g.27712.CDS.895 or (g.27712.CDS.1727 or g.27712.CDS.545) | -
Hydrolysis of Glycyl-L-glutamate | Glycyl-L-glutamate + Water <=> L-glutamate + Glycine | cytosol | 3.4.11.23 | g.27712.CDS.981 or g.27712.CDS.895 or (g.27712.CDS.545 or g.27712.CDS.1727) | -
Hydrolysis of Glycylleucine | Glycylleucine + Water <=> Glycine + L-leucine | cytosol | 3.4.11.2 | g.27712.CDS.981 or g.27712.CDS.895 or (g.27712.CDS.545 or g.27712.CDS.1727) | -
Hydrolysis of Glycylphenylalanine | Glycylphenylalanine + Water <=> Glycine + L-phenylalanine | cytosol | 3.4.11.2 | g.27712.CDS.981 or g.27712.CDS.895 or (g.27712.CDS.545 or g.27712.CDS.1727) | -
Hydrolysis of Prolylglycine | Glycylproline + Water <=> Glycine + L-proline | cytosol | 3.4.13.18 | g.27712.CDS.981 or g.27712.CDS.895 or (g.27712.CDS.1727 or g.27712.CDS.545) | -
Hydrolysis of Glycyl-L-tyrosine | Glycyl-L-tyrosine + Water <=> Glycine + L-tyrosine | cytosol | 3.4.11.23 | g.27712.CDS.981 or g.27712.CDS.895 or (g.27712.CDS.1727 or g.27712.CDS.545) | -
Gly-Cys aminopeptidase | Gly-Cys + Water => L-cysteine + Glycine | cytosol | - | g.27712.CDS.981 or g.27712.CDS.895 or (g.27712.CDS.1727 or g.27712.CDS.545) | -